Citrate cycle (TCA cycle) - Eggerthella sp. YY7918
KEGG pathway eyy00020
Organism: Eggerthella sp. YY7918 (Prokaryotes > Bacteria > Actinomycetota > Eggerthella)
Derived from the reference map by orthology, which does not show that the pathway is active here.
Class: Metabolism > Carbohydrate metabolism

[Citrate cycle, first carbon oxidation, oxaloacetate => 2-oxoglutarate (module M00010, complete in this genome)]
(1) Oxaloacetate + Acetyl-CoA <=> Citrate. Citrate + CoA <=> Acetyl-CoA + H2O + Oxaloacetate (R00351, EC 2.3.3.5). Catalysed by 2-methylcitrate synthase: GltA (EGYY_27620).
(2) Citrate <=> Isocitrate. Citrate <=> cis-Aconitate + H2O (R01325, EC 4.2.1.3). Catalysed by aconitate hydratase A / 2-methylisocitrate dehydratase: EGYY_04130. Then: Isocitrate <=> cis-Aconitate + H2O (R01900, EC 4.2.1.3). Catalysed by aconitate hydratase A / 2-methylisocitrate dehydratase: EGYY_04130. Alternatively: Citrate <=> Isocitrate (R01324, EC 4.2.1.3). Catalysed by aconitate hydratase A / 2-methylisocitrate dehydratase: EGYY_04130.
(3) Isocitrate => 2-Oxoglutarate. Isocitrate + NADP+ <=> Oxalosuccinate + NADPH + H+ (R01899, EC 1.1.1.42). Catalysed by isocitrate dehydrogenase: Icd (EGYY_16370). Then: Oxalosuccinate <=> 2-Oxoglutarate + CO2 (R00268, EC 1.1.1.42). Catalysed by isocitrate dehydrogenase: Icd. Alternatively: Isocitrate + NADP+ <=> 2-Oxoglutarate + CO2 + NADPH + H+ (R00267, EC 1.1.1.42). Catalysed by isocitrate dehydrogenase: Icd.

[Citrate cycle (TCA cycle, Krebs cycle) (module M00009, partly present)]
(1) Acetyl-CoA + Oxaloacetate <=> Citrate. Reaction R00351 (GltA), as in step 1 of module M00010.
(2) Citrate <=> Isocitrate. Reaction R01325 (EGYY_04130), as in step 2 of module M00010. Then: Reaction R01900 (EGYY_04130), as in step 2 of module M00010. Alternatively: Reaction R01324 (EGYY_04130), as in step 2 of module M00010.
(3) Isocitrate => 2-Oxoglutarate. Reaction R01899 (Icd), as in step 3 of module M00010. Then: Reaction R00268 (Icd), as in step 3 of module M00010. Alternatively: Reaction R00267 (Icd), as in step 3 of module M00010.
(4) 2-Oxoglutarate + Enzyme N6-(lipoyl)lysine => [Dihydrolipoyllysine-residue succinyltransferase] S-succinyldihydrolipoyllysine. Reaction R00621 then R03316 or R01700. No gene is listed for this step.
(5) [Dihydrolipoyllysine-residue succinyltransferase] S-succinyldihydrolipoyllysine <=> Succinyl-CoA + Enzyme N6-(dihydrolipoyl)lysine. Reaction R02570. No gene is listed for this step.
(6) Enzyme N6-(dihydrolipoyl)lysine <=> Enzyme N6-(lipoyl)lysine. Reaction R07618. No gene is listed for this step.
* Alternative to steps 4-5: 2-Oxoglutarate <=> Succinyl-CoA. 2 Reduced ferredoxin + Succinyl-CoA + CO2 + 2 H+ <=> 2 Oxidized ferredoxin + 2-Oxoglutarate + CoA (R01197, EC 1.2.7.11, 1.2.7.3). Catalysed by 2-oxoglutarate/2-oxoacid ferredoxin oxidoreductase subunit alpha: PorA (EGYY_13480); 2-oxoglutarate/2-oxoacid ferredoxin oxidoreductase subunit beta: EGYY_13490; 2-oxoglutarate ferredoxin oxidoreductase subunit delta: EGYY_13470; 2-oxoglutarate ferredoxin oxidoreductase subunit gamma: EGYY_13500.
(7) Succinyl-CoA <=> Succinate. Reaction R00405 or R00432 or R00727 or R10343. No gene is listed for this step.
(8) Succinate <=> Fumarate. Quinone + Succinate <=> Hydroquinone + Fumarate (R02164, EC 1.3.5.1). Catalysed by succinate dehydrogenase iron-sulfur subunit: FrdB (EGYY_10790); succinate dehydrogenase cytochrome b subunit: HdrB (EGYY_10800).
(9) Fumarate <=> (S)-Malate. (S)-Malate <=> Fumarate + H2O (R01082, EC 4.2.1.2). Catalysed by fumarate hydratase, class I: TtdA (EGYY_10870); fumarate hydratase subunit alpha: EGYY_10760; fumarate hydratase subunit beta: EGYY_10770.
(10) (S)-Malate => Oxaloacetate. Reaction R00342 or R00361. No gene is listed for this step.

[Further reactions]
* Pyruvate <=> Acetyl-CoA. 2 Reduced ferredoxin + Acetyl-CoA + CO2 + 2 H+ <=> 2 Oxidized ferredoxin + Pyruvate + CoA (R01196, EC 1.2.7.1, 1.2.7.11). Catalysed by pyruvate ferredoxin oxidoreductase alpha subunit: PorA (EGYY_23130); pyruvate ferredoxin oxidoreductase beta subunit: PorB (EGYY_23120); pyruvate ferredoxin oxidoreductase gamma subunit: PorG (EGYY_23140); 2-oxoglutarate/2-oxoacid ferredoxin oxidoreductase subunit alpha: PorA; 2-oxoglutarate/2-oxoacid ferredoxin oxidoreductase subunit beta: EGYY_13490; pyruvate-ferredoxin/flavodoxin oxidoreductase: EGYY_10020.

[Modules complete in this genome]
* Citrate cycle, first carbon oxidation, oxaloacetate => 2-oxoglutarate (M00010)
* Pyruvate oxidation, pyruvate => acetyl-CoA (M00307)
